# Tryptophan metabolism - Thermobifida alba
KEGG pathway talx00380
Organism: Thermobifida alba (Prokaryotes > Bacteria > Actinomycetota > Thermobifida)
Derived from the reference map by orthology, which does not show that the pathway is active here.
Only part of this genome's gene assignments is listed here.
Class: Metabolism > Amino acid metabolism

[Reactions]
* L-Tryptophan => L-Formylkynurenine. L-Tryptophan + Oxygen <=> L-Formylkynurenine (R00678, EC 1.13.11.11). Catalysed by tryptophan 2,3-dioxygenase: FOF52_01360.
* 3-Hydroxy-L-kynurenine => 3-Hydroxyanthranilate. 3-Hydroxy-L-kynurenine + H2O <=> 3-Hydroxyanthranilate + L-Alanine (R02668, EC 3.7.1.3). Catalysed by kynureninase: kynU (FOF52_01365).
* Indole-3-acetaldehyde => Indole-3-acetate. Indole-3-acetaldehyde + NAD+ + H2O <=> Indole-3-acetate + NADH + H+ (R02678, EC 1.2.1.3). Catalysed by aldehyde dehydrogenase (NAD+): FOF52_03460.
* (Indol-3-yl)acetamide => Indole-3-acetate. (Indol-3-yl)acetamide + H2O <=> Indole-3-acetate + Ammonia (R03096, EC 3.5.1.4). Catalysed by amidase: FOF52_11070.
* L-Formylkynurenine => Formylanthranilate. L-Formylkynurenine + H2O <=> Formylanthranilate + L-Alanine (R03936, EC 3.7.1.3). Catalysed by kynureninase: kynU.
* L-Kynurenine => Anthranilate. L-Kynurenine + H2O <=> Anthranilate + L-Alanine (R00987, EC 3.7.1.3). Catalysed by kynureninase: kynU.
* 2-Oxoadipate => Glutaryl-CoA. 2-Oxoadipate + CoA + NAD+ <=> Glutaryl-CoA + CO2 + NADH + H+ (R01933, EC 1.2.1.-). Catalysed by dihydrolipoyl dehydrogenase: lpdA (FOF52_01730).
* Acetoacetyl-CoA => Acetyl-CoA. 2 Acetyl-CoA <=> CoA + Acetoacetyl-CoA (R00238, EC 2.3.1.9). Catalysed by acetyl-CoA C-acetyltransferase: FOF52_05405, FOF52_05655, FOF52_12175, FOF52_18845, FOF52_19955.
* 5-Hydroxyindoleacetaldehyde => 5-Hydroxyindoleacetate. 5-Hydroxyindoleacetaldehyde + NAD+ + H2O <=> 5-Hydroxyindoleacetate + H+ + NADH (R04903, EC 1.2.1.3). Catalysed by aldehyde dehydrogenase (NAD+): FOF52_03460.
